ADP-L-glycero-beta-D-manno-heptose biosynthesis in Helicobacter cetorum MIT 00-7128

Class: Nucleotide-sugar biosynthesis. Proteins placed by automatic annotation (unreviewed entries).

Sub-pathway: ADP-L-glycero-beta-D-manno-heptose from D-glycero-beta-D-manno-heptose 7-phosphate
Step 3 of 4: D-glycero-beta-D-manno-heptose 1-phosphate adenylyltransferase (EC 2.7.7.70); D-glycero-beta-D-manno-heptose-7-phosphate kinase (EC 2.7.1.167). Genes: hldE (HCW_05095, I0EMW7)
  D-glycero-beta-D-manno-heptose 1-phosphate + ATP + H(+) = ADP-D-glycero-beta-D-manno-heptose + diphosphate [RHEA:27465]
  D-glycero-beta-D-manno-heptose 7-phosphate + ATP = D-glycero-beta-D-manno-heptose 1,7-bisphosphate + ADP + H(+) [RHEA:27473]
